Cell Envelope Biosynthesis in Blastopirellula marina DSM 3645
Subsystem of EMBL GEMs Blastopirellula marina DSM 3645, a genome-scale metabolic model of Blastopirellula marina DSM 3645. It holds 106 reactions and 36 genes.
The model file names no subsystems; reactions are grouped by the subsystem or pathway that their identifiers have in BiGG, VMH, KEGG or MetaCyc, so a group may be only a fragment of its pathway.

1. 3-oxoacyl-[acyl-carrier-protein] reductase (n-C4:0), EC 1.1.1.100
   Acetoacetyl-ACP + H+ + NADPH <-> (3R)-3-Hydroxyacyl-[acyl-carrier protein] + NADP+  (cytosol)
   Genes: WP_002651223.1 or WP_002651604.1 or WP_002651968.1 or WP_002653026.1

2. 3-hydroxyacyl-[acyl-carrier-protein] dehydratase (n-C4:0), EC 4.2.1.58
   (3R)-3-Hydroxyacyl-[acyl-carrier protein] -> But-2-enoyl-[acyl-carrier protein] + H2O  (cytosol)
   Genes: WP_002650583.1 or WP_002651173.1 or WP_002653820.1

3. Enoyl-[acyl-carrier-protein] reductase (NADH) (n-C4:0), EC 2.3.1.-
   But-2-enoyl-[acyl-carrier protein] + H+ + NADH -> Butyryl-ACP (n-C4:0ACP) + NAD+  (cytosol)
   Genes: WP_002652240.1

4. 3-oxoacyl-[acyl-carrier-protein] synthase (n-C6:0), EC 2.3.1.86
   Butyryl-ACP (n-C4:0ACP) + H+ + Malonyl-[acyl-carrier protein] -> 3-Oxohexanoyl-[acyl-carrier protein] + Acyl carrier protein + CO2  (cytosol)
   Genes: WP_002651225.1 or WP_002651519.1 or WP_002655657.1

5. 3-oxoacyl-[acyl-carrier-protein] reductase (n-C6:0), EC 2.3.1.86
   3-Oxohexanoyl-[acyl-carrier protein] + H+ + NADPH <-> (R)-3-Hydroxyhexanoyl-[acyl-carrier protein] + NADP+  (cytosol)
   Genes: WP_002651223.1 or WP_002651604.1 or WP_002651968.1 or WP_002653026.1

6. 3-hydroxyacyl-[acyl-carrier-protein] dehydratase (n-C6:0), EC 4.2.1.59
   (R)-3-Hydroxyhexanoyl-[acyl-carrier protein] -> H2O + Trans-Hex-2-enoyl-[acyl-carrier protein]  (cytosol)
   Genes: WP_002650583.1 or WP_002651173.1 or WP_002653820.1

7. Enoyl-[acyl-carrier-protein] reductase (NADH) (n-C6:0), EC 2.3.1.-
   H+ + NADH + Trans-Hex-2-enoyl-[acyl-carrier protein] -> Hexanoyl-ACP (n-C6:0ACP) + NAD+  (cytosol)
   Genes: WP_002652240.1

8. 3-oxoacyl-[acyl-carrier-protein] synthase (n-C8:0), EC 2.3.1.86
   H+ + Hexanoyl-ACP (n-C6:0ACP) + Malonyl-[acyl-carrier protein] -> 3-Oxooctanoyl-[acyl-carrier protein] + Acyl carrier protein + CO2  (cytosol)
   Genes: WP_002651225.1 or WP_002651519.1 or WP_002655657.1

9. 3-oxoacyl-[acyl-carrier-protein] reductase (n-C8:0), EC 2.3.1.86
   3-Oxooctanoyl-[acyl-carrier protein] + H+ + NADPH <-> (R)-3-Hydroxyoctanoyl-[acyl-carrier protein] + NADP+  (cytosol)
   Genes: WP_002651223.1 or WP_002651604.1 or WP_002651968.1 or WP_002653026.1

10. 3-hydroxyacyl-[acyl-carrier-protein] dehydratase (n-C8:0), EC 4.2.1.59
   (R)-3-Hydroxyoctanoyl-[acyl-carrier protein] -> H2O + Trans-Oct-2-enoyl-[acyl-carrier protein]  (cytosol)
   Genes: WP_002650583.1 or WP_002651173.1 or WP_002653820.1

11. Enoyl-[acyl-carrier-protein] reductase (NADH) (n-C8:0), EC 2.3.1.-
   H+ + NADH + Trans-Oct-2-enoyl-[acyl-carrier protein] -> NAD+ + Octanoyl-ACP (n-C8:0ACP)  (cytosol)
   Genes: WP_002652240.1

12. 3-oxoacyl-[acyl-carrier-protein] synthase (n-C10:0), EC 2.3.1.86
   H+ + Malonyl-[acyl-carrier protein] + Octanoyl-ACP (n-C8:0ACP) -> 3-Oxodecanoyl-[acyl-carrier protein] + Acyl carrier protein + CO2  (cytosol)
   Genes: WP_002651225.1 or WP_002651519.1 or WP_002655657.1

13. 3-oxoacyl-[acyl-carrier-protein] reductase (n-C10:0), EC 2.3.1.86
   3-Oxodecanoyl-[acyl-carrier protein] + H+ + NADPH <-> (R)-3-Hydroxydecanoyl-[acyl-carrier protein] + NADP+  (cytosol)
   Genes: WP_002651223.1 or WP_002651604.1 or WP_002651968.1 or WP_002653026.1

14. 3-hydroxyacyl-[acyl-carrier-protein] dehydratase (n-C10:0), EC 4.2.1.59
   (R)-3-Hydroxydecanoyl-[acyl-carrier protein] -> H2O + Trans-Dec-2-enoyl-[acyl-carrier protein]  (cytosol)
   Genes: WP_002650583.1 or WP_002651173.1 or WP_002653820.1

15. Enoyl-[acyl-carrier-protein] reductase (NADH) (n-C10:0), EC 2.3.1.-
   H+ + NADH + Trans-Dec-2-enoyl-[acyl-carrier protein] -> Decanoyl-ACP (n-C10:0ACP) + NAD+  (cytosol)
   Genes: WP_002652240.1

16. 3-oxoacyl-[acyl-carrier-protein] synthase (n-C12:0), EC 2.3.1.86
   Decanoyl-ACP (n-C10:0ACP) + H+ + Malonyl-[acyl-carrier protein] -> 3-Oxododecanoyl-[acyl-carrier protein] + Acyl carrier protein + CO2  (cytosol)
   Genes: WP_002651225.1 or WP_002651519.1 or WP_002655657.1

17. 3-oxoacyl-[acyl-carrier-protein] reductase (n-C12:0), EC 2.3.1.86
   3-Oxododecanoyl-[acyl-carrier protein] + H+ + NADPH <-> (R)-3-Hydroxydodecanoyl-[acyl-carrier protein] + NADP+  (cytosol)
   Genes: WP_002651223.1 or WP_002651604.1 or WP_002651968.1 or WP_002653026.1

18. 3-hydroxyacyl-[acyl-carrier-protein] dehydratase (n-C12:0), EC 4.2.1.59
   (R)-3-Hydroxydodecanoyl-[acyl-carrier protein] -> H2O + Trans-Dodec-2-enoyl-[acyl-carrier protein]  (cytosol)
   Genes: WP_002650583.1 or WP_002651173.1 or WP_002653820.1

19. Enoyl-[acyl-carrier-protein] reductase (NADH) (n-C12:0), EC 2.3.1.-
   H+ + NADH + Trans-Dodec-2-enoyl-[acyl-carrier protein] -> Dodecanoyl-ACP (n-C12:0ACP) + NAD+  (cytosol)
   Genes: WP_002652240.1

20. 3-oxoacyl-[acyl-carrier-protein] synthase (n-C14:0), EC 2.3.1.86
   Dodecanoyl-ACP (n-C12:0ACP) + H+ + Malonyl-[acyl-carrier protein] -> 3-Oxotetradecanoyl-[acyl-carrier protein] + Acyl carrier protein + CO2  (cytosol)
   Genes: WP_002651225.1 or WP_002651519.1 or WP_002655657.1

21. 3-oxoacyl-[acyl-carrier-protein] reductase (n-C14:0), EC 2.3.1.86
   3-Oxotetradecanoyl-[acyl-carrier protein] + H+ + NADPH <-> (R)-3-Hydroxytetradecanoyl-[acyl-carrier protein] + NADP+  (cytosol)
   Genes: WP_002651223.1 or WP_002651604.1 or WP_002651968.1 or WP_002653026.1

22. 3-hydroxyacyl-[acyl-carrier-protein] dehydratase (n-C14:0), EC 4.2.1.59
   (R)-3-Hydroxytetradecanoyl-[acyl-carrier protein] -> H2O + Trans-Tetradec-2-enoyl-[acyl-carrier protein]  (cytosol)
   Genes: WP_002650583.1 or WP_002651173.1 or WP_002653820.1

23. Enoyl-[acyl-carrier-protein] reductase (NADH) (n-C14:0), EC 2.3.1.-
   H+ + NADH + Trans-Tetradec-2-enoyl-[acyl-carrier protein] -> Myristoyl-ACP (n-C14:0ACP) + NAD+  (cytosol)
   Genes: WP_002652240.1

24. 3-oxoacyl-[acyl-carrier-protein] synthase (n-C16:0), EC 2.3.1.86
   H+ + Malonyl-[acyl-carrier protein] + Myristoyl-ACP (n-C14:0ACP) -> 3-Oxohexadecanoyl-[acyl-carrier protein] + Acyl carrier protein + CO2  (cytosol)
   Genes: WP_002651225.1 or WP_002651519.1 or WP_002655657.1

25. 3-oxoacyl-[acyl-carrier-protein] reductase (n-C16:0), EC 2.3.1.86
   3-Oxohexadecanoyl-[acyl-carrier protein] + H+ + NADPH <-> R-3-hydroxypalmitoyl-[acyl-carrier protein] + NADP+  (cytosol)
   Genes: WP_002651223.1 or WP_002651604.1 or WP_002651968.1 or WP_002653026.1

26. 3-hydroxyacyl-[acyl-carrier-protein] dehydratase (n-C16:0), EC 4.2.1.59
   R-3-hydroxypalmitoyl-[acyl-carrier protein] -> H2O + Trans-Hexadec-2-enoyl-[acyl-carrier protein]  (cytosol)
   Genes: WP_002650583.1 or WP_002651173.1 or WP_002653820.1

27. Enoyl-[acyl-carrier-protein] reductase (NADH) (n-C16:0), EC 1.3.1.9
   H+ + NADH + Trans-Hexadec-2-enoyl-[acyl-carrier protein] -> NAD+ + Palmitoyl-ACP (n-C16:0ACP)  (cytosol)
   Genes: WP_002652240.1

28. 3-oxoacyl-[acyl-carrier-protein] synthase (n-C18:0), EC 2.3.1.41
   H+ + Malonyl-[acyl-carrier protein] + Palmitoyl-ACP (n-C16:0ACP) -> 3-Oxooctadecanoyl-[acyl-carrier protein] + Acyl carrier protein + CO2  (cytosol)
   Genes: WP_002651225.1 or WP_002651519.1 or WP_002655657.1

29. 3-oxoacyl-[acyl-carrier-protein] reductase (n-C18:0), EC 1.1.1.100
   3-Oxooctadecanoyl-[acyl-carrier protein] + H+ + NADPH <-> (R)-3-Hydroxyoctadecanoyl-[acyl-carrier protein] + NADP+  (cytosol)
   Genes: WP_002651223.1 or WP_002651604.1 or WP_002651968.1 or WP_002653026.1

30. 3-hydroxyacyl-[acyl-carrier-protein] dehydratase (n-C18:0), EC 4.2.1.61
   (R)-3-Hydroxyoctadecanoyl-[acyl-carrier protein] -> H2O + Trans-octadec-2-enoyl-[acyl-carrier protein]  (cytosol)
   Genes: WP_002650583.1 or WP_002651173.1 or WP_002653820.1

31. Enoyl-[acyl-carrier-protein] reductase (NADH) (n-C18:0), EC 1.3.1.9
   H+ + NADH + Trans-octadec-2-enoyl-[acyl-carrier protein] -> NAD+ + Octadecanoyl-ACP (n-C18:0ACP)  (cytosol)
   Genes: WP_002652240.1

32. Enoyl-[acyl-carrier-protein] reductase (NADPH) (n-C18:0), EC 1.3.1.10
   H+ + NADPH + Trans-octadec-2-enoyl-[acyl-carrier protein] -> NADP+ + Octadecanoyl-ACP (n-C18:0ACP)  (cytosol)
   Genes: WP_002652240.1

33. Acyl-[acyl-carrier-protein] synthetase (n-C14:0), EC 6.2.1.20
   Acyl carrier protein + ATP + Tetradecanoate (n-C14:0) -> AMP + Myristoyl-ACP (n-C14:0ACP) + Diphosphate  (cytosol)
   Genes: WP_002654713.1 or WP_040352820.1 or (WP_002651224.1 and WP_040352820.1)

34. Acyl-[acyl-carrier-protein] synthetase  (n-C14:1), EC 6.2.1.20
   Acyl carrier protein + ATP + Tetradecenoate (n-C14:1) -> AMP + Diphosphate + Cis-tetradec-7-enoyl-[acyl-carrier protein] (n-C14:1)  (cytosol)
   Genes: WP_002654713.1 or WP_040352820.1 or (WP_002651224.1 and WP_040352820.1)

35. 3-oxoacyl-[acyl-carrier-protein] synthase (n-C16:1), EC 2.3.1.41
   H+ + Malonyl-[acyl-carrier protein] + Cis-tetradec-7-enoyl-[acyl-carrier protein] (n-C14:1) -> 3-oxo-cis-palm-9-eoyl-[acyl-carrier protein] + Acyl carrier protein + CO2  (cytosol)
   Genes: WP_002651225.1 or WP_002651519.1

36. 3-oxoacyl-[acyl-carrier-protein] reductase (n-C16:1), EC 1.1.1.100
   3-oxo-cis-palm-9-eoyl-[acyl-carrier protein] + H+ + NADPH -> (R)-3-hydroxy-cis-palm-9-eoyl-[acyl-carrier protein] + NADP+  (cytosol)
   Genes: WP_002651223.1 or WP_002651604.1 or WP_002651968.1 or WP_002653026.1

37. 3-hydroxyacyl-[acyl-carrier-protein] dehydratase (n-C16:1), EC 4.2.1.61
   (R)-3-hydroxy-cis-palm-9-eoyl-[acyl-carrier protein] -> H2O + Trans-3-cis-9-palmitoleoyl-[acyl-carrier protein]  (cytosol)
   Genes: WP_002650583.1 or WP_002651173.1 or WP_002653820.1

38. Enoyl-[acyl-carrier-protein] reductase (NADH) (n-C16:1), EC 1.3.1.9
   H+ + NADH + Trans-3-cis-9-palmitoleoyl-[acyl-carrier protein] -> Cis-hexadec-9-enoyl-[acyl-carrier protein] (n-C16:1) + NAD+  (cytosol)
   Genes: WP_002652240.1

39. 3-oxoacyl-[acyl-carrier-protein] synthase (n-C18:1), EC 2.3.1.179
   H+ + Cis-hexadec-9-enoyl-[acyl-carrier protein] (n-C16:1) + Malonyl-[acyl-carrier protein] -> 3-oxo-cis-vacc-11-enoyl-[acyl-carrier protein] + Acyl carrier protein + CO2  (cytosol)
   Genes: WP_002651225.1 or WP_002651519.1 or WP_002655657.1

40. 3-oxoacyl-[acyl-carrier-protein] reductase (n-C18:1), EC 1.1.1.100
   3-oxo-cis-vacc-11-enoyl-[acyl-carrier protein] + H+ + NADPH -> (R)-3-hydroxy-cis-vacc-11-enoyl-[acyl-carrier protein] + NADP+  (cytosol)
   Genes: WP_002651223.1 or WP_002651604.1 or WP_002651968.1 or WP_002653026.1

41. 3-hydroxyacyl-[acyl-carrier-protein] dehydratase (n-C18:1), EC 4.2.1.61
   (R)-3-hydroxy-cis-vacc-11-enoyl-[acyl-carrier protein] -> H2O + Trans-3-cis-11-vacceoyl-[acyl-carrier protein]  (cytosol)
   Genes: WP_002650583.1 or WP_002651173.1 or WP_002653820.1

42. Enoyl-[acyl-carrier-protein] reductase (NADH) (n-C18:1), EC 1.3.1.9
   H+ + NADH + Trans-3-cis-11-vacceoyl-[acyl-carrier protein] -> NAD+ + Cis-octadec-11-enoyl-[acyl-carrier protein] (n-C18:1)  (cytosol)
   Genes: WP_002652240.1

43. Enoyl-[acyl-carrier-protein] reductase (NADPH) (n-C18:1), EC 1.3.1.10
   H+ + NADPH + Trans-3-cis-11-vacceoyl-[acyl-carrier protein] -> NADP+ + Cis-octadec-11-enoyl-[acyl-carrier protein] (n-C18:1)  (cytosol)
   Genes: WP_002652240.1

44. Acyl-[acyl-carrier-protein] synthetase  (n-C16:0), EC 6.2.1.20
   Acyl carrier protein + ATP + Hexadecanoate (n-C16:0) -> AMP + Palmitoyl-ACP (n-C16:0ACP) + Diphosphate  (cytosol)
   Genes: WP_002654713.1 or WP_040352820.1 or (WP_002651224.1 and WP_040352820.1)

45. Acyl-[acyl-carrier-protein] synthetase  (n-C16:1)
   Acyl carrier protein + ATP + Hexadecenoate (n-C16:1) -> AMP + Cis-hexadec-9-enoyl-[acyl-carrier protein] (n-C16:1) + Diphosphate  (cytosol)
   Genes: WP_002654713.1 or WP_040352820.1 or (WP_002651224.1 and WP_040352820.1)

46. Acyl-[acyl-carrier-protein] synthetase  (n-C18:1)
   Acyl carrier protein + ATP + Octadecenoate (n-C18:1) -> AMP + Cis-octadec-11-enoyl-[acyl-carrier protein] (n-C18:1) + Diphosphate  (cytosol)
   Genes: WP_002654713.1 or WP_040352820.1 or (WP_002651224.1 and WP_040352820.1)

47. Acyl-[acyl-carrier-protein] synthetase  (n-C18:0), EC 6.2.1.20
   Acyl carrier protein + ATP + Octadecanoate (n-C18:0) -> AMP + Octadecanoyl-ACP (n-C18:0ACP) + Diphosphate  (cytosol)
   Genes: WP_002654713.1 or (WP_002651224.1 and WP_040352820.1)

48. Acyl-[acyl-carrier-protein] synthetase  (n-C12:0), EC 6.2.1.
   Acyl carrier protein + ATP + Dodecanoate (n-C12:0) -> AMP + Dodecanoyl-ACP (n-C12:0ACP) + Diphosphate  (cytosol)
   Genes: WP_002654713.1 or (WP_002651224.1 and WP_040352820.1)

49. Acyl-[acyl-carrier-protein] synthetase  (n-C10:0), EC 6.2.1.20
   Acyl carrier protein + ATP + Decanoate (n-C10:0) -> AMP + Decanoyl-ACP (n-C10:0ACP) + Diphosphate  (cytosol)
   Genes: WP_002654713.1 or (WP_002651224.1 and WP_040352820.1)

50. Acyl-[acyl-carrier-protein] synthetase  (n-C8:0), EC 6.2.1.
   Acyl carrier protein + ATP + Octanoate (n-C8:0) -> AMP + Octanoyl-ACP (n-C8:0ACP) + Diphosphate  (cytosol)
   Genes: WP_002654713.1 or (WP_002651224.1 and WP_040352820.1)

51. Fatty-acyl-ACP hydrolase, EC 3.1.2.21
   H2O + Octanoyl-ACP (n-C8:0ACP) -> Acyl carrier protein + H+ + Octanoate (n-C8:0)  (cytosol)

52. Enoyl-[acyl-carrier-protein] reductase (NADPH) (n-C16:1), EC 1.3.1.10
   H+ + NADPH + Trans-3-cis-9-palmitoleoyl-[acyl-carrier protein] -> Cis-hexadec-9-enoyl-[acyl-carrier protein] (n-C16:1) + NADP+  (cytosol)
   Genes: WP_002652240.1

53. Enoyl-[acyl-carrier-protein] reductase (NADPH) (n-C16:0), EC 1.3.1.10
   H+ + NADPH + Trans-Hexadec-2-enoyl-[acyl-carrier protein] -> NADP+ + Palmitoyl-ACP (n-C16:0ACP)  (cytosol)
   Genes: WP_002652240.1

54. Enoyl-[acyl-carrier-protein] reductase (NADPH) (n-C14:0), EC 2.3.1.86
   H+ + NADPH + Trans-Tetradec-2-enoyl-[acyl-carrier protein] -> Myristoyl-ACP (n-C14:0ACP) + NADP+  (cytosol)
   Genes: WP_002652240.1

55. Enoyl-[acyl-carrier-protein] reductase (NADPH) (n-C12:0), EC 2.3.1.86
   H+ + NADPH + Trans-Dodec-2-enoyl-[acyl-carrier protein] -> Dodecanoyl-ACP (n-C12:0ACP) + NADP+  (cytosol)
   Genes: WP_002652240.1

56. Enoyl-[acyl-carrier-protein] reductase (NADPH) (n-C10:0), EC 2.3.1.86
   H+ + NADPH + Trans-Dec-2-enoyl-[acyl-carrier protein] -> Decanoyl-ACP (n-C10:0ACP) + NADP+  (cytosol)
   Genes: WP_002652240.1

57. Trans-2-decenoyl-ACP isomerase
   Trans-Dec-2-enoyl-[acyl-carrier protein] <-> Cis-dec-3-enoyl-[acyl-carrier protein] (n-C10:1)  (cytosol)
   Genes: WP_002650583.1

58. 3-oxoacyl-[acyl-carrier-protein] synthase (n-C12:1), EC 2.3.1.41
   Cis-dec-3-enoyl-[acyl-carrier protein] (n-C10:1) + H+ + Malonyl-[acyl-carrier protein] -> 3-oxo-cis-dodec-5-enoyl-[acyl-carrier protein] + Acyl carrier protein + CO2  (cytosol)
   Genes: WP_002651225.1 or WP_002651519.1

59. 3-oxoacyl-[acyl-carrier-protein] reductase (n-C12:1), EC 1.1.1.100
   3-oxo-cis-dodec-5-enoyl-[acyl-carrier protein] + H+ + NADPH -> (R)-3-hydroxy-cis-dodec-5-enoyl-[acyl-carrier protein] + NADP+  (cytosol)
   Genes: WP_002651223.1 or WP_002651604.1 or WP_002651968.1 or WP_002653026.1

60. 3-hydroxyacyl-[acyl-carrier-protein] dehydratase (n-C12:1), EC 4.2.1.61
   (R)-3-hydroxy-cis-dodec-5-enoyl-[acyl-carrier protein] -> H2O + Trans-3-cis-5-dodecenoyl-[acyl-carrier protein]  (cytosol)
   Genes: WP_002650583.1 or WP_002651173.1 or WP_002653820.1

61. Enoyl-[acyl-carrier-protein] reductase (NADH) (n-C12:1), EC 1.3.1.9
   H+ + NADH + Trans-3-cis-5-dodecenoyl-[acyl-carrier protein] -> Cis-dodec-5-enoyl-[acyl-carrier protein] (n-C12:1) + NAD+  (cytosol)
   Genes: WP_002652240.1

62. 3-oxoacyl-[acyl-carrier-protein] synthase (n-C14:1), EC 2.3.1.41
   Cis-dodec-5-enoyl-[acyl-carrier protein] (n-C12:1) + H+ + Malonyl-[acyl-carrier protein] -> 3-oxo-cis-myristol-7-eoyl-[acyl-carrier protein] + Acyl carrier protein + CO2  (cytosol)
   Genes: WP_002651225.1 or WP_002651519.1

63. 3-oxoacyl-[acyl-carrier-protein] reductase (n-C14:1), EC 1.1.1.100
   3-oxo-cis-myristol-7-eoyl-[acyl-carrier protein] + H+ + NADPH -> (R)-3-hydroxy-cis-myristol-7-eoyl-[acyl-carrier protein] + NADP+  (cytosol)
   Genes: WP_002651223.1 or WP_002651604.1 or WP_002651968.1 or WP_002653026.1

64. 3-hydroxyacyl-[acyl-carrier-protein] dehydratase (n-C14:1), EC 4.2.1.61
   (R)-3-hydroxy-cis-myristol-7-eoyl-[acyl-carrier protein] -> H2O + Trans-3-cis-7-myristoleoyl-[acyl-carrier protein]  (cytosol)
   Genes: WP_002650583.1 or WP_002651173.1 or WP_002653820.1

65. Enoyl-[acyl-carrier-protein] reductase (NADH) (n-C14:1), EC 1.3.1.9
   H+ + NADH + Trans-3-cis-7-myristoleoyl-[acyl-carrier protein] -> NAD+ + Cis-tetradec-7-enoyl-[acyl-carrier protein] (n-C14:1)  (cytosol)
   Genes: WP_002652240.1

66. Enoyl-[acyl-carrier-protein] reductase (NADPH) (n-C14:1), EC 1.3.1.10
   H+ + NADPH + Trans-3-cis-7-myristoleoyl-[acyl-carrier protein] -> NADP+ + Cis-tetradec-7-enoyl-[acyl-carrier protein] (n-C14:1)  (cytosol)
   Genes: WP_002652240.1

67. Enoyl-[acyl-carrier-protein] reductase (NADPH) (n-C12:1), EC 1.3.1.10
   H+ + NADPH + Trans-3-cis-5-dodecenoyl-[acyl-carrier protein] -> Cis-dodec-5-enoyl-[acyl-carrier protein] (n-C12:1) + NADP+  (cytosol)
   Genes: WP_002652240.1

68. Enoyl-[acyl-carrier-protein] reductase (NADPH) (n-C8:0), EC 2.3.1.86
   H+ + NADPH + Trans-Oct-2-enoyl-[acyl-carrier protein] -> NADP+ + Octanoyl-ACP (n-C8:0ACP)  (cytosol)
   Genes: WP_002652240.1

69. Enoyl-[acyl-carrier-protein] reductase (NADPH) (n-C6:0), EC 2.3.1.86
   H+ + NADPH + Trans-Hex-2-enoyl-[acyl-carrier protein] -> Hexanoyl-ACP (n-C6:0ACP) + NADP+  (cytosol)
   Genes: WP_002652240.1

70. Enoyl-[acyl-carrier-protein] reductase (NADPH) (n-C4:0), EC 2.3.1.86
   But-2-enoyl-[acyl-carrier protein] + H+ + NADPH -> Butyryl-ACP (n-C4:0ACP) + NADP+  (cytosol)
   Genes: WP_002652240.1

71. D-alanine-D-alanine ligase (reversible), EC 6.3.2.4
   2 D-Alanine + ATP <-> ADP + D-Alanyl-D-alanine + H+ + Phosphate  (cytosol)
   Genes: WP_002650677.1

72. UDP-N-acetylmuramoyl-L-alanyl-D-glutamyl-meso-2,6-diaminopimeloyl-D-alanyl-D-alanine synthetase, EC 6.3.2.10
   D-Alanyl-D-alanine + ATP + UDP-N-acetylmuramoyl-L-alanyl-D-gamma-glutamyl-meso-2,6-diaminopimelate -> ADP + H+ + Phosphate + UDP-N-acetylmuramoyl-L-alanyl-D-glutamyl-meso-2,6-diaminopimeloyl-D-alanyl-D-alanine  (cytosol)

73. Phospho-N-acetylmuramoyl-pentapeptide-transferase (meso-2,6-diaminopimelate), EC 2.7.8.13
   Undecaprenyl phosphate + UDP-N-acetylmuramoyl-L-alanyl-D-glutamyl-meso-2,6-diaminopimeloyl-D-alanyl-D-alanine -> Undecaprenyl-diphospho-N-acetylmuramoyl-L-alanyl-D-glutamyl-meso-2,6-diaminopimeloyl-D-alanyl-D-alanine + UMP  (cytosol)

74. UDP-N-acetylglucosamine-N-acetylmuramyl-(pentapeptide)pyrophosphoryl-undecaprenol N-acetylglucosamine transferase, EC 2.4.1.227
   UDP-N-acetyl-D-glucosamine + Undecaprenyl-diphospho-N-acetylmuramoyl-L-alanyl-D-glutamyl-meso-2,6-diaminopimeloyl-D-alanyl-D-alanine -> H+ + Undecaprenyl-diphospho-N-acetylmuramoyl-(N-acetylglucosamine)-L-ala-D-glu-meso-2,6-diaminopimeloyl-D-ala-D-ala + UDP  (cytosol)

75. PBP substrate translocator
   Undecaprenyl-diphospho-N-acetylmuramoyl-(N-acetylglucosamine)-L-ala-D-glu-meso-2,6-diaminopimeloyl-D-ala-D-ala [cytosol] <-> Undecaprenyl-diphospho-N-acetylmuramoyl-(N-acetylglucosamine)-L-ala-D-glu-meso-2,6-diaminopimeloyl-D-ala-D-ala [extracellular space]

76. Fatty-acid-CoA thioesterase (decanoate), EC 3.1.2.2
   Decanoyl-CoA (n-C10:0CoA) + H2O -> CoA + Decanoate (n-C10:0) + H+  (cytosol)

77. Fatty-acid-CoA ligase (dodecanoate transport via vectoral Co-A coupling)
   ATP [cytosol] + CoA [cytosol] + Dodecanoate (n-C12:0) [periplasm] + H+ [periplasm] -> AMP [cytosol] + Dodecanoyl-CoA (n-C12:0CoA) [cytosol] + H+ [cytosol] + Diphosphate [cytosol]
   Genes: WP_081444980.1

78. Fatty-acid-CoA ligase (tetradecanoate transport via vectoral Co-A coupling)
   ATP [cytosol] + CoA [cytosol] + H+ [periplasm] + Tetradecanoate (n-C14:0) [periplasm] -> AMP [cytosol] + H+ [cytosol] + Diphosphate [cytosol] + Tetradecanoyl-CoA (n-C14:0CoA) [cytosol]
   Genes: WP_081444980.1

79. Fatty-acid-CoA ligase (tetradecenoate transport via vectoral Co-A coupling)
   ATP [cytosol] + CoA [cytosol] + H+ [periplasm] + Tetradecenoate (n-C14:1) [periplasm] -> AMP [cytosol] + H+ [cytosol] + Diphosphate [cytosol] + Tetradecenoyl-CoA (n-C14:1CoA) [cytosol]
   Genes: WP_081444980.1

80. Fatty-acid-CoA ligase (hexadecanoate transport via vectoral Co-A coupling)
   ATP [cytosol] + CoA [cytosol] + H+ [periplasm] + Hexadecanoate (n-C16:0) [periplasm] -> AMP [cytosol] + H+ [cytosol] + Palmitoyl-CoA (n-C16:0CoA) [cytosol] + Diphosphate [cytosol]
   Genes: WP_081444980.1

81. Fatty-acid-CoA ligase (hexadecenoate transport via vectoral Co-A coupling)
   ATP [cytosol] + CoA [cytosol] + H+ [periplasm] + Hexadecenoate (n-C16:1) [periplasm] -> AMP [cytosol] + H+ [cytosol] + Hexadecenoyl-CoA (n-C16:1CoA) [cytosol] + Diphosphate [cytosol]
   Genes: WP_081444980.1

82. Fatty-acid-CoA ligase (octadecanoate transport via vectoral Co-A coupling)
   ATP [cytosol] + CoA [cytosol] + H+ [periplasm] + Octadecanoate (n-C18:0) [periplasm] -> AMP [cytosol] + H+ [cytosol] + Diphosphate [cytosol] + Stearoyl-CoA (n-C18:0CoA) [cytosol]
   Genes: WP_081444980.1

83. Fatty-acid-CoA thioesterase (octadecanoate), EC 3.1.2.2
   H2O + Stearoyl-CoA (n-C18:0CoA) -> CoA + H+ + Octadecanoate (n-C18:0)  (cytosol)

84. Fatty-acid-CoA ligase (octadecenoate transport via vectoral Co-A coupling)
   ATP [cytosol] + CoA [cytosol] + H+ [periplasm] + Octadecenoate (n-C18:1) [periplasm] -> AMP [cytosol] + H+ [cytosol] + Octadecenoyl-CoA (n-C18:1CoA) [cytosol] + Diphosphate [cytosol]
   Genes: WP_081444980.1

85. Fatty-acid-CoA ligase (hexanoate transport via vectoral Co-A coupling)
   ATP [cytosol] + CoA [cytosol] + H+ [periplasm] + Hexanoate (n-C6:0) [periplasm] -> AMP [cytosol] + H+ [cytosol] + Hexanoyl-CoA (n-C6:0CoA) [cytosol] + Diphosphate [cytosol]
   Genes: WP_081444980.1

86. Glucosamine-1-phosphate N-acetyltransferase, EC 2.3.1.157
   Acetyl-CoA + D-Glucosamine 1-phosphate -> N-Acetyl-D-glucosamine 1-phosphate + CoA + H+  (cytosol)
   Genes: WP_002651051.1 or WP_002655546.1

87. UDP-N-acetylglucosamine diphosphorylase, EC 2.7.7.23
   N-Acetyl-D-glucosamine 1-phosphate + H+ + UTP -> Diphosphate + UDP-N-acetyl-D-glucosamine  (cytosol)
   Genes: WP_002651051.1 or WP_002651259.1 or WP_002655546.1

88. UDP-N-acetylglucosamine 1-carboxyvinyltransferase, EC 2.5.1.7
   Phosphoenolpyruvate + UDP-N-acetyl-D-glucosamine -> Phosphate + UDP-N-acetyl-3-O-(1-carboxyvinyl)-D-glucosamine  (cytosol)

89. UDP-N-acetylenolpyruvoylglucosamine reductase, EC 1.3.1.98
   H+ + NADPH + UDP-N-acetyl-3-O-(1-carboxyvinyl)-D-glucosamine -> NADP+ + UDP-N-acetylmuramate  (cytosol)
   Genes: WP_002653328.1

90. Alpha-D-glucose cytidylyltransferase, EC 2.7.7.33
   CTP + D-Glucose 1-phosphate + H+ <-> Diphosphate + CDP-glucose  (cytosol)
   Genes: WP_002655833.1

91. CDP glucose 4 6 dehydratase, EC 4.2.1.45
   CDP-glucose -> H2O + CDP-4-dehydro-6-deoxy-D-glucose  (cytosol)

92. CDP 4 dehydro 6 deoxyglucose reductase
   H+ + NADH + CDP-4-dehydro-6-deoxy-D-glucose -> H2O + NAD+ + CDP-4-dehydro-3-6-dideoxy-D-glucose  (cytosol)

93. CDP abequose synthase
   H+ + NADH + CDP-4-dehydro-3-6-dideoxy-D-glucose -> NAD+ + CDP-abequose  (cytosol)

94. Glucose-1-phosphate thymidylyltransferase, EC 2.7.7.24
   DTTP + D-Glucose 1-phosphate + H+ -> DTDPglucose + Diphosphate  (cytosol)
   Genes: WP_002653617.1 or WP_002655833.1

95. DTDPglucose 4,6-dehydratase, EC 4.2.1.46
   DTDPglucose -> DTDP-4-dehydro-6-deoxy-D-glucose + H2O  (cytosol)
   Genes: WP_002650771.1 or WP_002651426.1 or WP_002653613.1 or WP_002653618.1 or WP_002653901.1

96. DTDP-4-dehydrorhamnose 3,5-epimerase, EC 5.1.3.13
   DTDP-4-dehydro-6-deoxy-D-glucose -> DTDP-4-dehydro-6-deoxy-L-mannose  (cytosol)
   Genes: WP_002653616.1

97. DTDP-4-dehydrorhamnose reductase, EC 1.1.1.133
   DTDP-4-dehydro-6-deoxy-L-mannose + H+ + NADPH -> DTDP-L-rhamnose + NADP+  (cytosol)

98. Glutamine-fructose-6-phosphate transaminase, EC 2.6.1.16
   D-Fructose 6-phosphate + L-Glutamine -> D-Glucosamine 6-phosphate + L-Glutamate  (cytosol)
   Genes: WP_002655043.1

99. Phosphoglucosamine mutase, EC 5.4.2.10
   D-Glucosamine 1-phosphate <-> D-Glucosamine 6-phosphate  (cytosol)

100. Mannose-1-phosphate guanylyltransferase (GDP), EC 2.7.7.22
   GDP + H+ + D-Mannose 1-phosphate -> GDP-D-mannose + Phosphate  (cytosol)
   Genes: WP_002650030.1 or WP_002651260.1

101. Myo-inositol 1-phosphatase, EC 3.1.3.25
   H2O + 1D-myo-Inositol 1-phosphate -> Myo-Inositol + Phosphate  (cytosol)
   Genes: WP_002652368.1

102. O-antigen Acetyl-Transferase
   Acetyl-CoA + Undecaprenyl diphosphate galactose-rhamnose-mannose-abequose -> CoA + Undecaprenyl diphosphate galactose-rhamnose-mannose-abequose-acetyl  (cytosol)

103. Undecaprenyl-diphosphatase
   H2O + Undecaprenyl diphosphate -> H+ + Phosphate + Undecaprenyl phosphate  (cytosol)
   Genes: WP_002655883.1

104. Undecaprenyl phosphate 4-amino-4-deoxy L-arabinose synthase
   Undecaprenyl phosphate + Uridine 5''-diphospho-{beta}-4-deoxy-4-amino-L-arabinose -> Undecaprenyl phosphate-4-amino-4-deoxy-L-arabinose + UDP  (cytosol)
   Genes: WP_002652840.1

105. Undecaprenyl-diphosphatase (periplasm)
   H2O + Undecaprenyl diphosphate -> H+ + Phosphate + Undecaprenyl phosphate  (extracellular space)
   Genes: WP_002655883.1

106. UDPglucose 6-dehydrogenase, EC 1.1.1.22
   H2O + 2 NAD+ + UDPglucose -> 3 H+ + 2 NADH + UDP-D-glucuronate  (cytosol)
   Genes: WP_002650323.1 or WP_002652838.1